Nonribosomal peptide structures - Mucilaginibacter ginkgonis
KEGG pathway mgik01054
Organism: Mucilaginibacter ginkgonis (Prokaryotes > Bacteria > Bacteroidota > Mucilaginibacter)
Genes are placed on KEGG's reference pathway by orthology. The organism may not use every step.
Class: Metabolism > Metabolism of terpenoids and polyketides

Genes
- GO620_010525: aspartate/glutamate racemase family protein [K01779; EC 5.1.1.13]
